Organism: Bifidobacterium mellis. Proteins placed by automatic annotation (unreviewed entries).

Other members. Genes: efp (JF70_10740, A0A0F4KYI1)

Pathway: polypeptide chain elongation (protein biosynthesis) in Bifidobacterium mellis.
